Coenzyme metabolism > tetrapyrrol biosynthesis > heme biosynthesis and modification
Magnolia biondii, MapMan bin assignment (PLAZA 5.0)

Identifier: 7.12.5
Parent bin: Coenzyme metabolism > tetrapyrrol biosynthesis
Child terms with annotated genes: Coenzyme metabolism > tetrapyrrol biosynthesis > heme biosynthesis and modification > ferrochelatase (2); Coenzyme metabolism > tetrapyrrol biosynthesis > heme biosynthesis and modification > heme oxygenase (4)

Coenzyme metabolism > tetrapyrrol biosynthesis > heme biosynthesis and modification > ferrochelatase (2):
- MBI04_g06233_MAGBIO
- MBI04_g37929_MAGBIO

Coenzyme metabolism > tetrapyrrol biosynthesis > heme biosynthesis and modification > heme oxygenase (4):
MBI01_g36270_MAGBIO, MBI04_g38654_MAGBIO, MBI14_g13640_MAGBIO, MBI02_g17346_MAGBIO
